# Cationic antimicrobial peptide (CAMP) resistance - Sodalis glossinidius
KEGG pathway sgl01503
Organism: Sodalis glossinidius (Prokaryotes > Bacteria > Enterobacteria > Sodalis)
The steps and any description are KEGG's general ones. This genome's genes are matched to them by orthology.
Class: Human Diseases > Drug resistance: antimicrobial

[Interactions and regulation (reference wiring, genes placed by orthology)]
C18G peptide activates SG1081 [phoQ].
SG1081 [phoQ] activates SG1082 [phoP].
SG1082 [phoP] induces expression of SG1577 [pagP], SG1845 [arnB], SG1844 [arnC]/SG0290 [arnC], SG1843 [arnA], SG1842 [arnD], SG1841 [arnT]/SG0291 [arnT], SG1840 [arnE] and SG1839 [arnF].
SG0960 [basS] activates SG0959 [basR].
SG0959 [basR] induces expression of SG1845 [arnB], SG1844 [arnC]/SG0290 [arnC], SG1843 [arnA], SG1842 [arnD], SG1841 [arnT]/SG0291 [arnT], SG1840 [arnE] and SG1839 [arnF].
SG1506 [sapA] binds SG1507 [sapB].
SG2181 [cpxA] activates SG2180 [cpxR].
SG2180 [cpxR] induces expression of SG1961 [amiABC]/SG0334 [amiABC], SG0505 [degP], SG2236 [dsbA] and SG2303 [PPIA].
SG1511 [sapD] binds SG1507 [sapB].
SG1512 [sapF] binds SG1510 [sapC].
SG0685 [acrA]/SG1864 [acrA] binds SG0684 [acrB].
The complex of SG0685 [acrA]/SG1864 [acrA] + SG0684 [acrB] binds SG0266 [tolC].
SG1931 [lpxA] activates KDO2-lipid A.

[Genes]
SG1081: two-component sensor kinase [K07637; EC 2.7.13.3]
SG1082: two-component response regulator protein [K07660]
SG1577: conserved hypothetical protein [K12973; EC 2.3.1.251]
SG1845: conserved hypothteical protein [K07806; EC 2.6.1.87]
SG1844: putative glycosyl transferase [K10012; EC 2.4.2.53]
SG0290: putative glycosyltransferase [K10012; EC 2.4.2.53]
SG1843: putative formyl transferase [K10011; EC 2.1.2.13, 1.1.1.305]
SG1842: conserved hypothetical protein [K13014; EC 3.5.1.-]
SG1841: conserved hypothetical protein [K07264; EC 2.4.2.43]
SG0291: conserved hypothetical protein [K07264; EC 2.4.2.43]
SG1840: conserved hypothetical protein [K12962]
SG1839: conserved hypothetical protein [K12963]
SG0960: two-component system sensor kinase [K07643; EC 2.7.13.3]
SG0959: two-component system response regulator [K07771]
SG1506: peptide ABC transporter periplasmic component SapA [K19226]
SG1507: peptide ABC transporter permease component SapB [K19227]
SG1510: peptide ABC transporter permease component [K19228]
SG1511: peptide ABC transporter ATP-binding component [K19229]
SG1512: peptide ABC transporter ATP-binding component [K19230]
SG2181: two-component sensor kinase [K07640; EC 2.7.13.3]
SG2180: two-component response regulator [K07662]
SG1961: N-acetylmuramoyl-L-alanine amidase [K01448; EC 3.5.1.28]
SG0334: N-acetylmuramoyl-l-alanine amidase II [K01448; EC 3.5.1.28]
SG0505: global stress requirement protein GsrA [K04771; EC 3.4.21.107]
SG2236: thiol:disulfide interchange protein [K03673; EC 1.8.4.15]
SG2303: peptidyl-prolyl cis-trans isomerase A [K03767; EC 5.2.1.8]
SG0685: acriflavin efflux protein AcrA [K03585]
SG1864: putative multidrug efflux transport protein [K03585]
SG0684: acriflavin efflux protein AcrB [K18138]
SG0266: outer membrane protein TolC precursor [K12340]
SG1931: acyl-(acyl-carrier-protein)--UDP-N-acetylglucosamine O-acyltransferase [K00677; EC 2.3.1.129]
